2509240.3 (emmamglass/ProbioticsAndWomensHealth): One carbon pool by folate
Organism: Blautia faecicola
16 reactions and 16 genes.
The model file names no subsystems; reactions are grouped by the subsystem or pathway that their identifiers have in BiGG, VMH, KEGG or MetaCyc, so a group may be only a fragment of its pathway.
Identifiers like bhan:CGC63_07285 are KEGG genes, often of other species, which seem to stand in for this genome's matching genes.

- 5-Formyltetrahydrofolate + ATP -> 5-10-Methenyltetrahydrofolate + ADP + Phosphate in the cytosol. 5-Formyltetrahydrofolate Cyclo-Ligase (EC 6.3.3.2), encoded by bhan:CGC63_07285 or rum:CK1_06990.
- H+ + 10-Formyltetrahydrofolate <-> H2O + 5-10-Methenyltetrahydrofolate in the cytosol. Methenyltetrahydrofolate Cyclohydrolase (EC 3.5.4.9), encoded by rum:CK1_12580.
- NADPH + 5-10-Methenyltetrahydrofolate <-> 5-10-Methylenetetrahydrofolate + NADP in the cytosol. Methylenetetrahydrofolate Dehydrogenase (Nadp+) (EC 1.5.1.5), encoded by rum:CK1_12580.
- NADH + H+ + 5-10-Methylenetetrahydrofolate <-> 5-Methyltetrahydrofolate + NAD in the cytosol. 5-Methyltetrahydrofolate:Nad+ Oxidoreductase (EC 1.5.1.20), encoded by rum:CK1_23530 or gpa:GPA_07170 or bbar:RHAL1_02630 or tid:Thein_1161.
- NADPH + H+ + 5-10-Methylenetetrahydrofolate <-> NADP + 5-Methyltetrahydrofolate in the cytosol. 5,10-methylenetetrahydrofolate reductase (FADH)-(NADP) (EC 1.5.1.20), encoded by rum:CK1_23530 or gpa:GPA_07170 or bbar:RHAL1_02630 or tid:Thein_1161.
- 5-Formiminotetrahydrofolate + 2 H+ <-> NH3 + 5-10-Methenyltetrahydrofolate in the cytosol. 5-Formiminotetrahydrofolate ammonia-lyase (cyclizing) (EC 4.3.1.4), encoded by ttr:Tter_0694.
- 2 H+ + Tetrahydrofolate + N-Formyl-GAR <-> H2O + 5-10-Methenyltetrahydrofolate + GAR in the cytosol. N2-Formyl-N1-(5-phospho-D-ribosyl)glycinamide formyltransferase (EC 2.1.2.2), encoded by blau:DQQ01_11515.
- L-Glutamate + 5-Formyltetrahydrofolate -> N-Formyl-L-glutamate + H+ + Tetrahydrofolate in the cytosol. 5-Formyltetrahydrofolate:L-glutamate N-formiminotransferase (EC 2.1.2.5), encoded by ttr:Tter_0694.
- L-Methionyl-tRNA + 10-Formyltetrahydrofolate <-> N-Formylmethionyl-tRNA + H+ + Tetrahydrofolate in the cytosol. 10-Formyltetrahydrofolate:L-methionyl-tRNA N-formyltransferase (EC 2.1.2.9), encoded by eat:EAT1b_2867 or srb:P148_SR1C001G0826 or blau:DQQ01_05010.
- ATP + Formate + Tetrahydrofolate <-> ADP + Phosphate + 10-Formyltetrahydrofolate in the cytosol. Formate--Tetrahydrofolate Ligase (EC 6.3.4.3), encoded by asac:ATHSA_0965 or rob:CK5_28620.
- Folate + 2 NADPH + 2 H+ <-> 2 NADP + Tetrahydrofolate in the cytosol. 5,6,7,8-Tetrahydrofolate:Nadp+ Oxidoreductase (EC 1.5.1.3), encoded by magq:MGMAQ_1565 or rob:CK5_02970.
- NADP + Tetrahydrofolate <-> NADPH + H+ + Dihydrofolate in the cytosol. 5,6,7,8-tetrahydrofolate:NADP+ oxidoreductase (EC 1.5.1.3), encoded by magq:MGMAQ_1565 or rob:CK5_02970.
- NAD + Dihydrofolate <-> NADH + H+ + Folate in the cytosol. Dihydrofolate:NAD+ oxidoreductase (EC 1.5.1.3), encoded by magq:MGMAQ_1565 or rob:CK5_02970.
- 2 NAD + Tetrahydrofolate <-> 2 NADH + 2 H+ + Folate in the cytosol. 5,6,7,8-Tetrahydrofolate:NAD+ oxidoreductase (EC 1.5.1.3), encoded by magq:MGMAQ_1565 or rob:CK5_02970.
- NADP + Dihydrofolate <-> NADPH + H+ + Folate in the cytosol. Dihydrofolate:NADP+ oxidoreductase (EC 1.5.1.3), encoded by magq:MGMAQ_1565 or rob:CK5_02970.
- NADH + H+ + Dihydrofolate <-> NAD + Tetrahydrofolate in the cytosol. 5,6,7,8-Tetrahydrofolate:NAD+ oxidoreductase (EC 1.5.1.3), encoded by magq:MGMAQ_1565 or rob:CK5_02970.

Genes: eat:EAT1b_2867, srb:P148_SR1C001G0826, blau:DQQ01_05010, bhan:CGC63_07285, rum:CK1_06990, rum:CK1_12580, rum:CK1_23530, gpa:GPA_07170, bbar:RHAL1_02630, tid:Thein_1161, asac:ATHSA_0965, rob:CK5_28620, magq:MGMAQ_1565, rob:CK5_02970, ttr:Tter_0694, blau:DQQ01_11515